Glycerolipid metabolism - Pseudomonas trivialis
KEGG pathway ptv00561
Organism: Pseudomonas trivialis (Prokaryotes > Bacteria > other Gammaproteobacteria > Pseudomonas)
Genes are placed on KEGG's reference pathway by orthology. The organism may not use every step.
Class: Metabolism > Lipid metabolism

Acylglycerol degradation (module M00098, partly present):
(1) Triacylglycerol => 1,2-Diacyl-sn-glycerol. Triacylglycerol + H2O <=> 1,2-Diacyl-sn-glycerol + Fatty acid (R02250, EC 3.1.1.3). Catalysed by triacylglycerol lipase: AA957_11210.
(2) 1,2-Diacyl-sn-glycerol => 1-Acylglycerol. 1,2-Diacyl-sn-glycerol + H2O <=> 1-Acylglycerol + Fatty acid (R02687, EC 3.1.1.3). Catalysed by triacylglycerol lipase: AA957_11210.
(3) 1-Acylglycerol => Glycerol. Reaction R01351. No gene is listed for this step.

Further reactions:
- sn-Glycerol 3-phosphate => 1-Acyl-sn-glycerol 3-phosphate. sn-Glycerol 3-phosphate + Acyl-CoA <=> 1-Acyl-sn-glycerol 3-phosphate + CoA (R00851, EC 2.3.1.15). Catalysed by glycerol-3-phosphate O-acyltransferase: AA957_07835.
- 1-Acyl-sn-glycerol 3-phosphate => Phosphatidate. Phosphatidate + CoA <=> 1-Acyl-sn-glycerol 3-phosphate + Acyl-CoA (R02241, EC 2.3.1.51). Catalysed by 1-acyl-sn-glycerol-3-phosphate acyltransferase: AA957_14395, AA957_21565.
- Glycerol => sn-Glycerol 3-phosphate. ATP + Glycerol <=> ADP + sn-Glycerol 3-phosphate (R00847, EC 2.7.1.30). Catalysed by glycerol kinase: glpK (AA957_08305), AA957_26265.
- Acyl phosphate + sn-Glycerol 3-phosphate => 1-Acyl-sn-glycerol 3-phosphate. Acyl phosphate + sn-Glycerol 3-phosphate <=> 1-Acyl-sn-glycerol 3-phosphate + Orthophosphate (R12241, EC 2.3.1.275). Catalysed by acyl phosphate:glycerol-3-phosphate acyltransferase: AA957_17080.
- 1,2-Diacyl-sn-glycerol => Phosphatidate. ATP + 1,2-Diacyl-sn-glycerol <=> ADP + Phosphatidate (R02240, EC 2.7.1.107). Catalysed by diacylglycerol kinase (ATP): AA957_08125.
- Glycerone => Glycerone phosphate. Phosphoenolpyruvate + Glycerone <=> Pyruvate + Glycerone phosphate (R01012, EC 2.7.1.121). Catalysed by phosphoenolpyruvate---glycerone phosphotransferase subunit DhaK: AA957_03070; phosphoenolpyruvate---glycerone phosphotransferase subunit DhaL: AA957_03075.
- D-Glyceraldehyde <=> D-Glycerate. D-Glyceraldehyde + NAD+ + H2O <=> D-Glycerate + NADH + H+ (R01752, EC 1.2.1.3). Catalysed by aldehyde dehydrogenase (NAD+): AA957_24605.
- D-Glycerate => 2-Phospho-D-glycerate. D-Glycerate + ATP <=> 2-Phospho-D-glycerate + ADP (R08572, EC 2.7.1.165). Catalysed by glycerate 2-kinase: AA957_29145; glycerate 2-kinase: AA957_05225.
- Glycerol <=> D-Glyceraldehyde. Glycerol + NADP+ <=> D-Glyceraldehyde + NADPH + H+ (R01041, EC 1.1.1.2). Catalysed by alcohol dehydrogenase (NADP+): AA957_02780, AA957_21455.
- Acyl-[acyl-carrier protein] => Acyl phosphate. Acyl-[acyl-carrier protein] + Orthophosphate <=> Acyl phosphate + Acyl-carrier protein (R12240, EC 2.3.1.274). Catalysed by phosphate acyltransferase: AA957_21320.
